# Vancomycin resistance - Sodalis ligni
KEGG pathway slig01502
Organism: Sodalis ligni (Prokaryotes > Bacteria > Enterobacteria > Sodalis)
Projected from a reference pathway through KEGG orthologs, so not all of it need apply to this organism.
Class: Human Diseases > Drug resistance: antimicrobial

[Genes]
ddlA (GTU79_07835): D-alanine--D-alanine ligase [K01921; EC 6.3.2.4]
GTU79_23160: D-alanine--D-alanine ligase [K01921; EC 6.3.2.4]
alr (GTU79_27830): alanine racemase [K01775; EC 5.1.1.1]
murF (GTU79_23190): UDP-N-acetylmuramoyl-tripeptide--D-alanyl-D-alanine ligase [K01929; EC 6.3.2.10]
mraY (GTU79_23185): phospho-N-acetylmuramoyl-pentapeptide-transferase [K01000; EC 2.7.8.13]
